A KEGG organism pathway
Organism: Agrobacterium leguminum (Prokaryotes > Bacteria > Alphaproteobacteria > Agrobacterium)
Genes are placed on KEGG's reference pathway by orthology. The organism may not use every step.

Reaction sequence 1:
1. L-Glutamate => N-Acetyl-L-glutamate. Acetyl-CoA + L-Glutamate <=> CoA + N-Acetyl-L-glutamate (R00259, EC 2.3.1.1). Catalysed by glutamate N-acetyltransferase / amino-acid N-acetyltransferase: argJ (CFBP4996_17210).
2. N-Acetyl-L-glutamate => N-Acetyl-L-glutamate 5-phosphate. ATP + N-Acetyl-L-glutamate <=> ADP + N-Acetyl-L-glutamate 5-phosphate (R02649, EC 2.7.2.8). Catalysed by acetylglutamate kinase: argB (CFBP4996_00280).
3. N-Acetyl-L-glutamate 5-phosphate => N-Acetyl-L-glutamate 5-semialdehyde. N-Acetyl-L-glutamate 5-semialdehyde + Orthophosphate + NADP+ <=> N-Acetyl-L-glutamate 5-phosphate + NADPH + H+ (R03443, EC 1.2.1.38). Catalysed by N-acetyl-gamma-glutamyl-phosphate reductase: argC (CFBP4996_29270), argC (CFBP4996_03345), argC (CFBP4996_04585).
4. N-Acetyl-L-glutamate 5-semialdehyde => N-Acetylornithine. N-Acetylornithine + 2-Oxoglutarate <=> N-Acetyl-L-glutamate 5-semialdehyde + L-Glutamate (R02283, EC 2.6.1.11). Catalysed by acetylornithine/N-succinyldiaminopimelate aminotransferase: CFBP4996_00510.
5. N-Acetylornithine => L-Ornithine. N-Acetylornithine + H2O <=> Acetate + L-Ornithine (R00669, EC 3.5.1.16). Catalysed by acetylornithine deacetylase: argE (CFBP4996_16585). Alternatively: N-Acetylornithine + L-Glutamate <=> L-Ornithine + N-Acetyl-L-glutamate (R02282, EC 2.3.1.35). Catalysed by glutamate N-acetyltransferase / amino-acid N-acetyltransferase: argJ.

Reaction sequence 2:
1. Carbamoyl phosphate + L-Ornithine => L-Citrulline. Carbamoyl phosphate + L-Ornithine <=> Orthophosphate + L-Citrulline (R01398, EC 2.1.3.3). Catalysed by ornithine carbamoyltransferase: CFBP4996_00395, argF (CFBP4996_00515).
2. L-Citrulline + L-Aspartate => N-(L-Arginino)succinate. ATP + L-Citrulline + L-Aspartate <=> AMP + Diphosphate + N-(L-Arginino)succinate (R01954, EC 6.3.4.5). Catalysed by argininosuccinate synthase: CFBP4996_12155.
3. N-(L-Arginino)succinate => L-Arginine + Fumarate. N-(L-Arginino)succinate <=> Fumarate + L-Arginine (R01086, EC 4.3.2.1). Catalysed by argininosuccinate lyase: argH (CFBP4996_24600), argH (CFBP4996_17575).

Reaction sequence 3 (genes listed for only part of it):
1. Ammonia => L-Glutamine. ATP + L-Glutamate + Ammonia <=> ADP + Orthophosphate + L-Glutamine (R00253, EC 6.3.1.2). Catalysed by glutamine synthetase: CFBP4996_01180, glnA (CFBP4996_07185), CFBP4996_09025, CFBP4996_10450, CFBP4996_13900, glnT (CFBP4996_19015).
2. L-Glutamine => Carbamoyl phosphate. 2 ATP + L-Glutamine + HCO3- + H2O <=> 2 ADP + Orthophosphate + L-Glutamate + Carbamoyl phosphate (R00575, EC 6.3.5.5). Catalysed by carbamoyl-phosphate synthase large subunit: carB (CFBP4996_09250); carbamoyl-phosphate synthase small subunit: carA (CFBP4996_09215).
3. Carbamoyl phosphate => L-Citrulline. Reaction R01398 (CFBP4996_00395, argF), as in step 1 of reaction sequence 2.
4. L-Citrulline => N-(L-Arginino)succinate. Reaction R01954 (CFBP4996_12155), as in step 2 of reaction sequence 2.
5. N-(L-Arginino)succinate => L-Arginine. Reaction R01086 (argH), as in step 3 of reaction sequence 2.
6. L-Arginine => CO2 + Ammonia. Reaction R13308. No gene is listed for this step.

Further reactions:
- N-Acetyl-L-citrulline => L-Citrulline. N-Acetyl-L-citrulline + H2O <=> Acetate + L-Citrulline (R09107, EC 3.5.1.16). Catalysed by acetylornithine deacetylase: argE.
- L-Arginine => L-Ornithine + Urea. L-Arginine + H2O <=> L-Ornithine + Urea (R00551, EC 3.5.3.1). Catalysed by arginase: rocF (CFBP4996_25900), rocF (CFBP4996_21165).
- L-Glutamate <=> Ammonia. L-Glutamate + NAD+ + H2O <=> 2-Oxoglutarate + Ammonia + NADH + H+ (R00243, EC 1.4.1.2). Catalysed by glutamate dehydrogenase: CFBP4996_12645.
- L-Glutamine => Ammonia. L-Glutamine + H2O <=> L-Glutamate + Ammonia (R00256, EC 3.5.1.2, 6.3.5.5). Catalysed by glutaminase: CFBP4996_07605; carbamoyl-phosphate synthase large subunit: carB; carbamoyl-phosphate synthase small subunit: carA; phosphoribosylformylglycinamidine synthase subunit PurQ / glutaminase: purQ (CFBP4996_07540).
- Urea <=> Urea-1-carboxylate. ATP + Urea + HCO3- <=> ADP + Orthophosphate + Urea-1-carboxylate (R00774, EC 6.3.4.6). Catalysed by urea/guanidine carboxylase: uca (CFBP4996_01355).
- Urea-1-carboxylate => CO2. Urea-1-carboxylate + H2O <=> 2 CO2 + 2 Ammonia (R00005, EC 3.5.1.54). Catalysed by allophanate hydrolase: CFBP4996_01290, atzF (CFBP4996_01350).
- Urea => Ammonia + HCO3-. Urea + 2 H2O <=> HCO3- + 2 Ammonia (R13420, EC 3.5.1.5). Catalysed by urease subunit alpha: ureC (CFBP4996_10375); urease subunit beta: CFBP4996_10395; urease subunit gamma: CFBP4996_10405.
- 2-Oxoglutarate => L-Glutamate. L-Aspartate + 2-Oxoglutarate <=> Oxaloacetate + L-Glutamate (R00355, EC 2.6.1.1). Catalysed by aspartate aminotransferase: CFBP4996_28105, CFBP4996_05735, CFBP4996_09335, CFBP4996_11190, CFBP4996_19425, CFBP4996_22255.

Compounds on the reference map, across all species:
CO2; Ammonia; L-Glutamate; 2-Oxoglutarate; L-Aspartate; L-Arginine; L-Glutamine; L-Ornithine; Urea; Fumarate; Carbamoyl phosphate; L-Citrulline; N-Acetylornithine; N-Acetyl-L-glutamate; Urea-1-carboxylate; N-Acetyl-L-glutamate 5-semialdehyde; N-(L-Arginino)succinate; N-Acetyl-L-glutamate 5-phosphate; N-Acetyl-L-citrulline; LysW-L-glutamate; LysW-L-glutamyl 5-phosphate; LysW-L-glutamate 5-semialdehyde; LysW-L-ornithine

The pathway described above: Arginine biosynthesis - Agrobacterium leguminum
KEGG pathway aleg00220
Class: Metabolism > Amino acid metabolism

Modules complete in this genome:
- Ornithine biosynthesis, glutamate => ornithine (M00028)
- Arginine biosynthesis, ornithine => arginine (M00844)

Related pathways:
- Citrate cycle (TCA cycle); Pyrimidine metabolism; Alanine, aspartate and glutamate metabolism; Arginine and proline metabolism; D-Amino acid metabolism; Nitrogen metabolism
